Organism: Mus musculus (translated from human by orthology)
Evidence: text mining, prediction, high-throughput screens or automatic expansion of pathway diagrams; not curated as such by hand

Text-mined or predicted regulation:
- Transcription factors without a cited paper, each regulates transcription of [this gene product]: Foxa1, Gata3, Stat1 [PAZAR, DoRothEA confidence D]

Target: Cltrn
Identifier: Q9ESG4
Protein name: Collectrin